# Secondary metabolism > terpenoids > methylerythritol phosphate (MEP) pathway > 1-deoxy-d-xylulose 5-phosphate import

Organism: Populus trichocarpa
Source: MapMan bin assignment (PLAZA 5.0)

Secondary metabolism > terpenoids > methylerythritol phosphate (MEP) pathway > 1-deoxy-d-xylulose 5-phosphate import > D-xylulose kinase (1):
- LOC7455271 (xylulose kinase 2)

Secondary metabolism > terpenoids > methylerythritol phosphate (MEP) pathway > 1-deoxy-d-xylulose 5-phosphate import > D-xylulose 5-phosphate transporter (1):
- LOC7493871 (xylulose 5-phosphate/phosphate translocator, chloroplastic)

Identifier: 9.1.2.1
Parent bin: Secondary metabolism > terpenoids > methylerythritol phosphate (MEP) pathway
Child terms with annotated genes: Secondary metabolism > terpenoids > methylerythritol phosphate (MEP) pathway > 1-deoxy-d-xylulose 5-phosphate import > D-xylulose kinase (1); Secondary metabolism > terpenoids > methylerythritol phosphate (MEP) pathway > 1-deoxy-d-xylulose 5-phosphate import > D-xylulose 5-phosphate transporter (1)
